Organism: Leptolinea tardivitalis. Proteins placed by automatic annotation (unreviewed entries).

Sub-pathway: FAD from FMN
Step 1 of 1: FAD synthase (EC 2.7.7.2); riboflavin kinase (EC 2.7.1.26). Genes: ADM99_05045 (A0A0P6WQZ4)
  FMN + ATP + H(+) = FAD + diphosphate [RHEA:17237]
  riboflavin + ATP = FMN + ADP + H(+) [RHEA:14357]

Pathway: FAD biosynthesis (cofactor biosynthesis) in Leptolinea tardivitalis.
